Organism: Cucumis sativus. Proteins placed by automatic annotation (unreviewed entries).

Member: beta-ketoacyl-[acyl-carrier-protein] synthase III (EC 2.3.1.180). Genes: Csa_5G160250 (A0A0A0KP71)
  malonyl-[ACP] + acetyl-CoA + H(+) = 3-oxobutanoyl-[ACP] + CO2 + CoA [RHEA:12080]
Member: 3-oxoacyl-[acyl-carrier-protein] reductase (EC 1.1.1.100). Genes: Csa_2G350440 (A0A0A0LQU1)
  a (3R)-hydroxyacyl-[ACP] + NADP(+) = a 3-oxoacyl-[ACP] + NADPH + H(+) [RHEA:17397]
Member: very-long-chain 3-oxoacyl-CoA synthase (EC 2.3.1.199). Genes: Csa_6G302180 (A0A0A0KCA0), Csa_5G178710 (A0A0A0KNS7), Csa_5G177700 (A0A0A0KQ64), Csa_5G609650 (A0A0A0KT69), Csa_4G649640 (A0A0A0L2Y4), Csa_3G178500 (A0A0A0L6A4), Csa_3G144140 (A0A0A0L7B8), Csa_3G178510 (A0A0A0L8H3), Csa_3G178490 (A0A0A0L9K0), Csa_3G842660 (A0A0A0LFM2), Csa_2G361630 (A0A0A0LLF8), Csa_1G501850 (A0A0A0LUS6), Csa_1G418240 (A0A0A0LX26), Csa_1G501840 (A0A0A0LXC4)
  a very-long-chain acyl-CoA + malonyl-CoA + H(+) = a very-long-chain 3-oxoacyl-CoA + CO2 + CoA [RHEA:32727]
Member: very-long-chain (3R)-3-hydroxyacyl-CoA dehydratase (EC 4.2.1.134). Genes: Csa_6G303230 (A0A0A0KG29), Csa_3G114430 (A0A0A0L3F8)
  a very-long-chain (3R)-3-hydroxyacyl-CoA = a very-long-chain (2E)-enoyl-CoA + H2O [RHEA:45812]
Other members. Genes: Csa_4G092990 (A0A0A0KVK6), Csa_2G009520 (A0A0A0LFE8)

Pathway: fatty acid biosynthesis (lipid metabolism) in Cucumis sativus.
